Organism: Durio zibethinus
Source: MapMan bin assignment (PLAZA 5.0)

Genes assigned to this bin (2):
- Duzib187G0284
- Duzib168G0331

MapMan bin: Chromatin organisation > post-translational histone modification > histone arginine methylation > TDRD3-TOP3B methyl-arginine reader complex > reader component TDRD3
Identifier: 12.3.4.3.1
Parent bin: Chromatin organisation > post-translational histone modification > histone arginine methylation > TDRD3-TOP3B methyl-arginine reader complex
